(R)-pantothenate biosynthesis in Streptomyces pratensis ATCC 33331

Class: Cofactor biosynthesis. Proteins placed by automatic annotation (unreviewed entries).

Sub-pathway: (R)-pantoate from 3-methyl-2-oxobutanoate
Step 1 of 2: 3-methyl-2-oxobutanoate hydroxymethyltransferase (EC 2.1.2.11). Genes: panB (Sfla_4578, A0A8D3WJ43)
  (6R)-5,10-methylene-5,6,7,8-tetrahydrofolate + 3-methyl-2-oxobutanoate + H2O = 2-dehydropantoate + (6S)-5,6,7,8-tetrahydrofolate [RHEA:11824]

Sub-pathway: beta-alanine from L-aspartate
Step 1 of 1: aspartate 1-decarboxylase (EC 4.1.1.11). Genes: panD (Sfla_0486, A0A8D3WCE1), panD (Sfla_0083, A0A8D3WCE5), panD (Sfla_6315, A0A8D3WPH0)
  L-aspartate + H(+) = beta-alanine + CO2 [RHEA:19497]

Sub-pathway: (R)-pantothenate from (R)-pantoate and beta-alanine
Step 1 of 1: pantoate--beta-alanine ligase (AMP-forming) (EC 6.3.2.1). Genes: panC (Sfla_3485, A0A8D4BHJ6)
  (R)-pantoate + beta-alanine + ATP = (R)-pantothenate + AMP + diphosphate + H(+) [RHEA:10912]
